MapMan bin: RNA processing > mRNA silencing > miRNA pathway > miRNA biogenesis > RNA helicase (SMA1)
Species: Manihot esculenta
Database: MapMan bin assignment (MapMan store resource 540)
Identifier: 16.5.2.1.3
Parent bin: RNA processing > mRNA silencing > miRNA pathway > miRNA biogenesis

Genes assigned to this bin (1):
- LOC110609028 (DEAD-box ATP-dependent RNA helicase 21)
